Styrene degradation - Providencia rettgeri
KEGG pathway prg00643
Organism: Providencia rettgeri (Prokaryotes > Bacteria > Enterobacteria > Providencia)
Derived from the reference map by orthology, which does not show that the pathway is active here.
Class: Metabolism > Xenobiotics biodegradation and metabolism

## Reactions
* Lactoyl-CoA => (S)-Lactate. Lactoyl-CoA + Acetate <=> (S)-Lactate + Acetyl-CoA (R05508, EC 2.8.3.1). Catalysed by propionate CoA-transferase: ydiF (RB151_039760).
* Phenylacetaldehyde => Phenylacetic acid. Phenylacetaldehyde + NAD+ + H2O <=> Phenylacetic acid + NADH + H+ (R02536, EC 1.2.1.39). Catalysed by phenylacetaldehyde dehydrogenase: feaB (RB151_006080).
* Phenylacetonitrile => Phenylacetic acid. Phenylacetonitrile + 2 H2O <=> Phenylacetic acid + Ammonia (R07855, EC 3.5.5.1). Catalysed by nitrilase: nitA (RB151_005010).

## Compounds on the reference map, across all species
Fumarate; Acetoacetate; (S)-Lactate; Acrylic acid; Homogentisate; 2-Hydroxy-2,4-pentadienoate; Phenylacetaldehyde; Lactoyl-CoA; Propenoyl-CoA; 4-Maleylacetoacetate; 4-Fumarylacetoacetate; Acrylamide; Acrylonitrile; 2-Phenylacetamide; 3-Hydroxyphenylacetate; 2-Hydroxyphenylacetate; Styrene; Styrene-cis-2,3-dihydrodiol; 3-Vinylcatechol; Phenylacetic acid; 2-Hydroxy-6-oxoocta-2,4,7-trienoate; Phenylacetonitrile; (Z)-Phenylacetaldehyde oxime; (S)-2-Phenyloxirane

## Related pathways
* Citrate cycle (TCA cycle); Phenylalanine metabolism; Benzoate degradation; Pyruvate metabolism; Propanoate metabolism
